Pathway: Naphthalene degradation - Haemophilus influenzae 10810 (serotype b)
KEGG pathway hiu00626
Organism: Haemophilus influenzae 10810 (serotype b) (Prokaryotes > Bacteria > other Gammaproteobacteria > Haemophilus)
Genes are placed on KEGG's reference pathway by orthology. The organism may not use every step.
Class: Metabolism > Xenobiotics biodegradation and metabolism

## Reactions
* 1-Hydroxymethylnaphthalene => 1-Naphthaldehyde. 1-Hydroxymethylnaphthalene + NAD+ <=> 1-Naphthaldehyde + NADH + H+ (R06917, EC 1.1.1.1). Catalysed by S-(hydroxymethyl)glutathione dehydrogenase / alcohol dehydrogenase: HIB_02360.
* (2-Naphthyl)methanol => 2-Naphthaldehyde. (2-Naphthyl)methanol + NAD+ <=> 2-Naphthaldehyde + NADH + H+ (R06927, EC 1.1.1.1). Catalysed by S-(hydroxymethyl)glutathione dehydrogenase / alcohol dehydrogenase: HIB_02360.
